Organism: Trifolium pratense
Source: MapMan bin assignment (PLAZA 5.0)

Genes assigned to this bin (1):
- TPR.G28490

MapMan bin: RNA biosynthesis > DNA-dependent RNA polymerase (Pol) complexes > Pol I catalytic components > subunit 1
Identifier: 15.1.1.1
Parent bin: RNA biosynthesis > DNA-dependent RNA polymerase (Pol) complexes > Pol I catalytic components
